Lysine metabolism in Hyunsoonleella jejuensis DSM 21035
Subsystem of EMBL GEMs Hyunsoonleella jejuensis DSM 21035, a genome-scale metabolic model of Hyunsoonleella jejuensis DSM 21035. It holds 16 reactions and 8 genes.
The model file names no subsystems; reactions are grouped by the subsystem or pathway that their identifiers have in BiGG, VMH, KEGG or MetaCyc, so a group may be only a fragment of its pathway.

reaction | equation | compartment | EC | gene rule | PMID
LYSMO: Lysine oxygenase | L-Lysine + O2 → CO2 + H+ + H2O + 5-Aminopentanamide | cytosol | 1.13.12.2 | WP_092573923.1 | -
APENTAMAH | H2O + 5-Aminopentanamide → 5-Aminopentanoate + Ammonia | cytosol | 3.5.1.30 | WP_092577633.1 | -
APTNAT: 5-aminopentanoate:2-oxoglutarate aminotransferase | 2-Oxoglutarate + 5-Aminopentanoate ⇌ L-Glutamate + 5-Oxopentanoate | cytosol | 2.6.1.48 | - | -
AATA: 2 aminoadipate transaminase | L-Glutamate + 2 Oxoadipate ⇌ 2-Oxoglutarate + L 2 Aminoadipate | cytosol | 2.6.1.39 | - | -
OXPTNDH: Glutarate-semialdehyde:NAD+ oxidoreductase | H2O + NAD+ + 5-Oxopentanoate → 2 H+ + NADH + Glutarate | cytosol | 1.2.1.20 | WP_092579441.1 | -
GLCOAS: Glutaryl-CoA synthetase | ATP + CoA + Glutarate → ADP + Phosphate + Glutaryl-CoA | cytosol | 6.2.1.6 | WP_092578454.1 | -
GLUTCOADHc: Glutaryl-CoA dehydrogenase (citosol) | FAD + H+ + Glutaryl-CoA → Crotonoyl-CoA + CO2 + FADH2 | cytosol | 1.3.99.7 | WP_092575716.1 | -
LYSRC: Lysine racemase | L-Lysine ⇌ D-Lysine | cytosol | 5.1.1.9 | - | -
DLYSPYRAT: D Lysinepyruvate aminotransferase | Pyruvate + D-Lysine ⇌ D-Alanine + 6-Amino-2-oxohexanoate | cytosol | - | - | -
AOXHEXCYCL: PPD2CSPp spontaneous cyclization reaction | 6-Amino-2-oxohexanoate ⇌ H2O + Delta1-Piperideine-2-carboxylate | cytosol | - | - | -
1PPDCRc: L PipecolateNADP 2 oxidoreductase | H+ + NADPH + Delta1-Piperideine-2-carboxylate → NADP+ + L-Pipecolate | cytosol | 1.5.1.21 | - | -
LPCOXc: L Pipecolateoxygen 1 6 oxidoreductase | O2 + L-Pipecolate → H+ + Hydrogen peroxide + 2,3,4,5-Tetrahydropyridine-2-carboxylate | cytosol | 1.5.3.7 | - | -
AADSACYCL: AAPSAS | H+ + H2O + 2,3,4,5-Tetrahydropyridine-2-carboxylate ⇌ L 2 Aminoadipate 6 semialdehyde | cytosol | 1.2.1.31, 1.4.1.18 | - | -
AASAD3: L-aminoadipate-semialdehyde dehydrogenase (NADH) | H2O + NAD+ + L 2 Aminoadipate 6 semialdehyde → 2 H+ + NADH + L 2 Aminoadipate | cytosol | 1.2.1.31 | WP_092575012.1 | -
OXOADLR: 2 Oxoadipatelipoamde 2 oxidoreductase decarboxylating and acceptor succinylating | H+ + 2 Oxoadipate + Lipoamide → CO2 + S-Glutaryldihydrolipoamide | cytosol | 1.2.4.2 | WP_092575155.1 | -
GLCOASYNT: Glutaryl CoAdihydrolipoamide S succinyltransferase | CoA + S-Glutaryldihydrolipoamide → Dihydrolipoamide + Glutaryl-CoA | cytosol | 2.3.1.61 | WP_092575157.1 | -

Genes: WP_092575012.1, WP_092577633.1, WP_092578454.1, WP_092575157.1, WP_092575716.1, WP_092573923.1, WP_092575155.1, WP_092579441.1